A KEGG organism pathway
Organism: Pediculus humanus corporis (human body louse) (Eukaryotes > Animals > Insects > other Insecta)
The steps and any description are KEGG's general ones. This genome's genes are matched to them by orthology.

[Interactions and regulation (reference wiring, genes placed by orthology)]
* Phum_PHUM596540 [FJX1] inhibits Phum_PHUM602350 [DCHS1_2].
* Phum_PHUM602350 [DCHS1_2] binds Phum_PHUM348500 [FAT4].
* Phum_PHUM348500 [FAT4] indirectly inhibits Phum_PHUM205430 [DACHS].
* Phum_PHUM348500 [FAT4] activates Phum_PHUM351790 [EX].
* Phum_PHUM205430 [DACHS] inhibits Phum_PHUM362740 [LATS1_2].
* Phum_PHUM362740 [LATS1_2] inhibits Phum_PHUM613740 [YAP1] by phosphorylation.
* Phum_PHUM351790 [EX] binds Phum_PHUM322080 [NF2].
* Phum_PHUM351790 [EX] activates Phum_PHUM617080 [STK3].
* Phum_PHUM322080 [NF2] binds Phum_PHUM457750 [WWC1].
* Phum_PHUM322080 [NF2] activates Phum_PHUM105930 [SAV1].
* Phum_PHUM457750 [WWC1] activates Phum_PHUM105930 [SAV1].
* Phum_PHUM617080 [STK3] activates Phum_PHUM362740 [LATS1_2] by phosphorylation.
* Phum_PHUM153960 [ED] binds Phum_PHUM153960 [ED].
* Phum_PHUM153960 [ED] binds Phum_PHUM430440 [ACTB_G1].
* Phum_PHUM430440 [ACTB_G1] indirectly inhibits Phum_PHUM362740 [LATS1_2].
* Phum_PHUM378490 [LIX1L] activates Phum_PHUM348500 [FAT4].
* Phum_PHUM383750 [LLGL] inhibits Phum_PHUM529700 [PRKCI].
* Phum_PHUM529700 [PRKCI] indirectly activates Phum_PHUM288400 [RASSF2_4].
* Phum_PHUM288400 [RASSF2_4] inhibits Phum_PHUM617080 [STK3].
* Phum_PHUM087850 [WGN] indirectly activates Phum_PHUM128040 [JNK].
* Phum_PHUM128040 [JNK] indirectly inhibits Phum_PHUM362740 [LATS1_2].
* Phum_PHUM418040 [RERE] binds Phum_PHUM348500 [FAT4].
* Phum_PHUM602110 [ZDHHC14_18] indirectly activates Phum_PHUM205430 [DACHS].
* Phum_PHUM596540 [FJX1] activates Phum_PHUM348500 [FAT4].
* Phum_PHUM003140 [TP63] activates Phum_PHUM617080 [STK3].
* The complex of Phum_PHUM613740 [YAP1] + Phum_PHUM251000 [TEAD] induces expression of Phum_PHUM377500 [CCNE], Phum_PHUM351790 [EX], Phum_PHUM457750 [WWC1], Phum_PHUM596540 [FJX1], Phum_PHUM489120 [CRB], Phum_PHUM075610 [DALLY], Phum_PHUM151650 [WNT1] and Phum_PHUM597470 [KRN].
* Phum_PHUM489120 [CRB] binds Phum_PHUM489120 [CRB].
* Phum_PHUM489120 [CRB] activates Phum_PHUM351790 [EX].
* Phum_PHUM394570 [AJUBA] inhibits Phum_PHUM105930 [SAV1] and Phum_PHUM362740 [LATS1_2].
* Phum_PHUM383750 [LLGL] indirectly inhibits Phum_PHUM613740 [YAP1].

[Genes]
* Phum_PHUM378490: hypothetical protein [K16673]
* Phum_PHUM596540: hypothetical protein [K16674]
* Phum_PHUM602350: Cadherin-23 precursor, putative [K16507]
* Phum_PHUM348500: protocadherin-16 precursor, putative [K16669]
* Phum_PHUM418040: grunge, putative [K05628]
* Phum_PHUM602110: zinc finger protein DHHC domain containing protein, putative [K16675; EC 2.3.1.225]
* Phum_PHUM337030: zyxin/trip6, putative [K16676]
* Phum_PHUM205430: myosin X, putative [K16677]
* Phum_PHUM383750: lethal giant larvae, putative [K06094]
* Phum_PHUM529700: RAC protein kinase DRAC-PK85, putative [K06069; EC 2.7.11.13]
* Phum_PHUM288400: rassf, putative [K09851]
* Phum_PHUM269020: serine/threonine-protein phosphatase PP-V, putative [K04382; EC 3.1.3.16]
* Phum_PHUM590550: serine/threonine-protein phosphatase PP2A 65 kDa regulatory subunit, putative [K03456]
* Phum_PHUM252360: protein phosphatase PP2A 55 kDa regulatory subunit, putative [K04354]
* Phum_PHUM003140: Cellular tumor antigen p53, putative [K10149]
* Phum_PHUM087850: hypothetical protein [K16679]
* Phum_PHUM128040: mitogen-activated protein kinase ERK-A, putative [K04440; EC 2.7.11.24]
* Phum_PHUM153960: echinoid, putative [K16680]
* Phum_PHUM430440: Actin-5C [K05692]
* Phum_PHUM489120: crumbs, putative [K16681]
* Phum_PHUM257850: hypothetical protein [K04237]
* Phum_PHUM551890: Partitioning defective protein, putative [K06093]
* Phum_PHUM287330: hypothetical protein [K06091]
* Phum_PHUM180840: hypothetical protein [K06095]
* Phum_PHUM394570: LIM domains-containing protein, putative [K16682]
* Phum_PHUM127710: leucine-rich repeat-containing protein 1, lrrc1/lap4, putative [K16175]
* Phum_PHUM577960: Discs large 1 tumor suppressor protein, putative [K12076]
* Phum_PHUM190070: discs large protein, putative [K24050]
* Phum_PHUM351790: 4.1 G protein, putative [K16683]
* Phum_PHUM322080: Merlin, putative [K16684]
* Phum_PHUM457750: myosin-2 heavy chain, non muscle, putative [K16685]
* Phum_PHUM617080: serine/threonine-protein kinase, putative [K04412]
* Phum_PHUM105930: hypothetical protein [K16686]
* Phum_PHUM362740: serine/threonine-protein kinase LATS1, putative [K08791; EC 2.7.11.1]
* Phum_PHUM613740: 65 kDa Yes-associated protein, putative [K16687]
* Phum_PHUM507100: hypothetical protein [K16197]
* Phum_PHUM316950: 14-3-3 protein epsilon, putative [K06630]
* Phum_PHUM612490: protein mothers against dpp, putative [K04676]
* Phum_PHUM612590: protein mothers against dpp, putative [K04676]
* Phum_PHUM251000: transcriptional enhancer factor TEF-1, putative [K09448]
* Phum_PHUM547190: Homeobox protein Meis1, putative [K16672]
* Phum_PHUM377500: G1/S-specific cyclin-E1, putative [K06626]
* Phum_PHUM075610: Glypican-3 precursor, putative [K02306]
* Phum_PHUM151650: protein wingless precursor, putative [K03209]
* Phum_PHUM597470: hypothetical protein [K16691]

The pathway described above: Hippo signaling pathway - fly - Pediculus humanus corporis (human body louse)
KEGG pathway phu04391
Class: Environmental Information Processing > Signal transduction

Hippo signaling is an evolutionarily conserved signaling pathway that controls organ size during development from flies to humans. The core of the drosophila pathway is a kinase cascade consisting of four proteins including Hippo, Salvador, Warts and Mats. Upon activation by stimuli such as high cell density in cell culture, the Hippo pathway kinase cascade phosphorylates and inhibits the transcriptional co-activator Yorkie, thereby promoting cell apoptosis and restricting organ size overgrowth. When the Hippo pathway is inactivated, Yorkie translocates into the nucleus to bind to transcriptional factors to promote cell growth and proliferation.
